Pterin biosynthesis in Frankia sp.
Subsystem of Frankia sp. Ccl3 SEED model (ModelSEED/ProjectNotebooks), a genome-scale metabolic model of Frankia sp.. It holds 5 reactions and 7 genes.

1. GTP 7,8-8,9-dihydrolase (rxn00302), EC 3.5.4.16
   H2O + GTP -> Formamidopyrimidine nucleoside triphosphate  (cytosol)
   Genes: peg.1729 or peg.4266

2. Formamidopyrimidine nucleoside triphosphate 7,8-8,9-dihydrolase (rxn03419), EC 3.5.4.16
   H2O + Formamidopyrimidine nucleoside triphosphate <-> Formate + H+ + 2,5-Diaminopyrimidine nucleoside triphosphate  (cytosol)
   Genes: peg.1729 or peg.4266

3. GTP 7,8-8,9-dihydrolase (rxn03421), EC 3.5.4.16
   2,5-Diaminopyrimidine nucleoside triphosphate <-> 2,5-Diamino-6-(5'-triphosphoryl-3',4'-trihydroxy-2'-oxopentyl)- amino-4-oxopyrimidine  (cytosol)
   Genes: peg.1729 or peg.4266

4. 2-Amino-4-hydroxy-6-(erythro-1,2,3-trihydroxypropyl) (rxn03174), EC 3.5.4.16
   2,5-Diamino-6-(5'-triphosphoryl-3',4'-trihydroxy-2'-oxopentyl)- amino-4-oxopyrimidine -> H2O + 7,8-Dihydroneopterin 3'-triphosphate  (cytosol)
   Genes: peg.1729 or peg.4266

5. 4a-hydroxytetrahydrobiopterin hydro-lyase (rxn03236), EC 4.2.1.96
   4a-Hydroxytetrahydrobiopterin <-> H2O + Dihydrobiopterin  (cytosol)
   Genes: peg.1796 or (peg.1807 and peg.1809) or peg.3822 or peg.4042